MapMan bin: Clade-specific metabolism > Brassicaceae > glucosinolate biosynthesis > gamma-glutamyl peptidase
Species: Citrus clementina
Database: MapMan bin assignment (PLAZA 5.0)
Identifier: 30.1.1.7
Parent bin: Clade-specific metabolism > Brassicaceae > glucosinolate biosynthesis

Genes assigned to this bin (2):
- LOC18035003 (gamma-glutamyl peptidase 5)
- LOC18053726 (gamma-glutamyl peptidase 3)
